Clusters of the STRING functional association network
Organism: Capsella rubella

Mixed, incl. Dodecanoyl-[acyl-carrier-protein] hydrolase activity, and Serine incorporator (Serinc): R0EU07_9BRAS, R0F3G2_9BRAS, R0FY61_9BRAS, R0FZ12_9BRAS, R0G5M3_9BRAS, R0GBV8_9BRAS, R0GIP2_9BRAS, R0GT77_9BRAS, R0GXA2_9BRAS, R0GXA7_9BRAS, R0GZZ5_9BRAS, R0H021_9BRAS, R0H2W2_9BRAS, R0H4Z5_9BRAS, R0H902_9BRAS, R0H9B5_9BRAS, R0HCY6_9BRAS, R0HLL8_9BRAS, R0HTS3_9BRAS, R0HZ87_9BRAS, R0HZY2_9BRAS, R0I061_9BRAS, R0I5L9_9BRAS, R0I7Y2_9BRAS, R0ICI9_9BRAS, R0IJA1_9BRAS, R0IRE4_9BRAS, R0ISC2_9BRAS
Mixed, incl. Serine incorporator (Serinc), and dGTP catabolic process: R0F3G2_9BRAS, R0FZ12_9BRAS, R0G5M3_9BRAS, R0GXA7_9BRAS, R0GZZ5_9BRAS, R0H4Z5_9BRAS, R0HCY6_9BRAS, R0HLL8_9BRAS, R0HTS3_9BRAS, R0I5L9_9BRAS, R0ICI9_9BRAS, R0ISC2_9BRAS
Mixed, incl. Serine incorporator (Serinc), and Lipid binding protein BPI/LBP: R0G5M3_9BRAS, R0GXA7_9BRAS, R0HLL8_9BRAS, R0I5L9_9BRAS, R0ICI9_9BRAS, R0ISC2_9BRAS
Mixed, incl. dGTP catabolic process, and U2A/phosphoprotein 32 family A, C-terminal: R0F3G2_9BRAS, R0FZ12_9BRAS, R0GZZ5_9BRAS, R0H4Z5_9BRAS, R0HCY6_9BRAS, R0HTS3_9BRAS
Mixed, incl. Dodecanoyl-[acyl-carrier-protein] hydrolase activity, and Lipid binding protein BPI/LBP: R0EU07_9BRAS, R0GBV8_9BRAS, R0GIP2_9BRAS, R0GT77_9BRAS, R0H021_9BRAS, R0H2W2_9BRAS, R0H902_9BRAS, R0H9B5_9BRAS, R0HZ87_9BRAS, R0HZY2_9BRAS, R0I061_9BRAS, R0IJA1_9BRAS, R0IRE4_9BRAS
Mixed, incl. Lipid binding protein BPI/LBP, and Protein DEHYDRATION-INDUCED 19: R0GBV8_9BRAS, R0H902_9BRAS, R0H9B5_9BRAS, R0I061_9BRAS, R0IRE4_9BRAS
FKBP-type peptidyl-prolyl cis-trans isomerase, and Pentapeptide repeat: R0EYM7_9BRAS, R0FCZ9_9BRAS, R0G7M8_9BRAS, R0GBB4_9BRAS, R0GFS8_9BRAS, R0GGY7_9BRAS, R0H1T3_9BRAS, R0HA53_9BRAS, R0HDR3_9BRAS, R0HLI0_9BRAS, R0I2M7_9BRAS
Mixed, incl. Galactosyltransferase, and Glycosyltransferase BC10-like: R0F3W1_9BRAS, R0F6C4_9BRAS, R0FCD0_9BRAS, R0FD18_9BRAS, R0FJ45_9BRAS, R0FJG7_9BRAS, R0FMF0_9BRAS, R0FMS4_9BRAS, R0FSB9_9BRAS, R0FSV0_9BRAS, R0FXW3_9BRAS, R0FY44_9BRAS, R0G548_9BRAS, R0G6Y1_9BRAS, R0G9W2_9BRAS, R0G9X7_9BRAS, R0GAT2_9BRAS, R0GBN6_9BRAS, R0GF87_9BRAS, R0GIK7_9BRAS, R0GIS6_9BRAS, R0GK50_9BRAS, R0GKB9_9BRAS, R0GKE1_9BRAS, R0GKT6_9BRAS, R0GLD0_9BRAS, R0GMF2_9BRAS, R0GTF6_9BRAS, R0GTQ0_9BRAS, R0GXQ5_9BRAS, R0H8S8_9BRAS, R0HAT5_9BRAS, R0HBB4_9BRAS, R0HCF1_9BRAS, R0HFJ8_9BRAS, R0HKS1_9BRAS, R0HKV4_9BRAS, R0HL97_9BRAS, R0HLN7_9BRAS, R0HM34_9BRAS, R0HMC6_9BRAS, R0HMK1_9BRAS, R0HMM4_9BRAS, R0HPK7_9BRAS, R0HQU6_9BRAS, R0HR36_9BRAS, R0HU04_9BRAS, R0HU78_9BRAS, R0HUZ4_9BRAS, R0HX19_9BRAS, R0HZ65_9BRAS, R0I026_9BRAS, R0I577_9BRAS, R0I6M0_9BRAS, R0I8E0_9BRAS, R0IAJ8_9BRAS, R0IEA5_9BRAS, R0IF35_9BRAS, R0ILC0_9BRAS
Mixed, incl. Galactosyltransferase, and Glycosyltransferase BC10-like: R0F6C4_9BRAS, R0FCD0_9BRAS, R0FD18_9BRAS, R0FJ45_9BRAS, R0FMF0_9BRAS, R0FSV0_9BRAS, R0FXW3_9BRAS, R0G548_9BRAS, R0G6Y1_9BRAS, R0G9W2_9BRAS, R0G9X7_9BRAS, R0GBN6_9BRAS, R0GF87_9BRAS, R0GIK7_9BRAS, R0GIS6_9BRAS, R0GK50_9BRAS, R0GKB9_9BRAS, R0GKE1_9BRAS, R0GMF2_9BRAS, R0GTQ0_9BRAS, R0GXQ5_9BRAS, R0HAT5_9BRAS, R0HBB4_9BRAS, R0HCF1_9BRAS, R0HFJ8_9BRAS, R0HKS1_9BRAS, R0HL97_9BRAS, R0HLN7_9BRAS, R0HM34_9BRAS, R0HMC6_9BRAS, R0HMK1_9BRAS, R0HPK7_9BRAS, R0HU78_9BRAS, R0HX19_9BRAS, R0I577_9BRAS, R0I6M0_9BRAS, R0IF35_9BRAS, R0ILC0_9BRAS
Mixed, incl. Domain of unknown function DUF4094, and Glycosyltransferase-like KOBITO 1: R0F6C4_9BRAS, R0FD18_9BRAS, R0FJ45_9BRAS, R0FMF0_9BRAS, R0FSV0_9BRAS, R0GBN6_9BRAS, R0GF87_9BRAS, R0GIS6_9BRAS, R0GK50_9BRAS, R0GKE1_9BRAS, R0GXQ5_9BRAS, R0HAT5_9BRAS, R0HCF1_9BRAS, R0HKS1_9BRAS, R0HL97_9BRAS, R0HM34_9BRAS, R0HPK7_9BRAS, R0HX19_9BRAS, R0I6M0_9BRAS, R0IF35_9BRAS, R0ILC0_9BRAS
Mixed, incl. Photosynthetic NDH subunit of lumenal location 4/FKBP13-like, and Pentapeptide repeat: R0EYM7_9BRAS, R0GBB4_9BRAS, R0GFS8_9BRAS, R0H1T3_9BRAS, R0HDR3_9BRAS, R0I2M7_9BRAS
Mixed, incl. Domain of unknown function DUF4094, and Glycosyltransferase-like KOBITO 1: R0FD18_9BRAS, R0FMF0_9BRAS, R0FSV0_9BRAS, R0GF87_9BRAS, R0GIS6_9BRAS, R0GK50_9BRAS, R0GKE1_9BRAS, R0GXQ5_9BRAS, R0HAT5_9BRAS, R0HL97_9BRAS, R0HPK7_9BRAS, R0HX19_9BRAS, R0I6M0_9BRAS, R0IF35_9BRAS, R0ILC0_9BRAS
Mixed, incl. CLASP N terminal, and Glycosyltransferase-like KOBITO 1: R0FSV0_9BRAS, R0GF87_9BRAS, R0GIS6_9BRAS, R0HAT5_9BRAS, R0I6M0_9BRAS
Mixed, incl. Glycosyltransferase-like KOBITO 1, and Domain of unknown function DUF4094: R0FMF0_9BRAS, R0GK50_9BRAS, R0GXQ5_9BRAS, R0HL97_9BRAS, R0HX19_9BRAS
Mostly uncharacterized, incl. D-ala D-ala ligase C-terminus, and Protein LHCP TRANSLOCATION DEFECT-like: R0FCD0_9BRAS, R0FXW3_9BRAS, R0G548_9BRAS, R0G6Y1_9BRAS, R0G9W2_9BRAS, R0G9X7_9BRAS, R0GIK7_9BRAS, R0GKB9_9BRAS, R0HBB4_9BRAS, R0HFJ8_9BRAS, R0HLN7_9BRAS, R0HMC6_9BRAS, R0HU78_9BRAS, R0I577_9BRAS
Mixed, incl. Protein LHCP TRANSLOCATION DEFECT-like, and Hydrogen peroxide biosynthetic process: R0G6Y1_9BRAS, R0GIK7_9BRAS, R0HBB4_9BRAS, R0HLN7_9BRAS, R0HMC6_9BRAS, R0HU78_9BRAS, R0I577_9BRAS
Mostly uncharacterized, incl. F-box/kelch-repeat protein KMD1-4, and Signal recognition particle receptor beta subunit: R0F3W1_9BRAS, R0FJG7_9BRAS, R0FMS4_9BRAS, R0FSB9_9BRAS, R0FY44_9BRAS, R0GAT2_9BRAS, R0GKT6_9BRAS, R0GLD0_9BRAS, R0GTF6_9BRAS, R0H8S8_9BRAS, R0HKV4_9BRAS, R0HMM4_9BRAS, R0HQU6_9BRAS, R0HR36_9BRAS, R0HU04_9BRAS, R0HUZ4_9BRAS, R0HZ65_9BRAS, R0I026_9BRAS, R0I8E0_9BRAS, R0IAJ8_9BRAS, R0IEA5_9BRAS
Mostly uncharacterized, incl. F-box/kelch-repeat protein KMD1-4, and Signal recognition particle receptor beta subunit: R0FMS4_9BRAS, R0FSB9_9BRAS, R0GAT2_9BRAS, R0GKT6_9BRAS, R0GTF6_9BRAS, R0HKV4_9BRAS, R0HMM4_9BRAS, R0HU04_9BRAS, R0HUZ4_9BRAS, R0I026_9BRAS, R0I8E0_9BRAS, R0IAJ8_9BRAS
Mixed, incl. F-box/kelch-repeat protein KMD1-4, and Signal recognition particle receptor beta subunit: R0FMS4_9BRAS, R0GKT6_9BRAS, R0GTF6_9BRAS, R0HU04_9BRAS, R0HUZ4_9BRAS, R0I026_9BRAS
Glycosyltransferase BC10-like, and Cell killing: R0FSB9_9BRAS, R0GAT2_9BRAS, R0HMM4_9BRAS, R0I8E0_9BRAS, R0IAJ8_9BRAS
Mixed, incl. PLATZ transcription factor, and B3 domain-containing transcription factor LEC2-like: R0F3W1_9BRAS, R0FY44_9BRAS, R0HQU6_9BRAS, R0HR36_9BRAS, R0IEA5_9BRAS
Mixed, incl. Iron ion homeostasis, and Nicotianamine synthase: R0EVP1_9BRAS, R0EYL2_9BRAS, R0F3Z0_9BRAS, R0F5N0_9BRAS, R0F9G7_9BRAS, R0FGI7_9BRAS, R0FLR4_9BRAS, R0FNR2_9BRAS, R0FPT8_9BRAS, R0FVE1_9BRAS, R0FWA5_9BRAS, R0FX25_9BRAS, R0FXI1_9BRAS, R0G2R9_9BRAS, R0GBS9_9BRAS, R0GE03_9BRAS, R0GEZ9_9BRAS, R0GFZ5_9BRAS, R0GH52_9BRAS, R0GLN7_9BRAS, R0GNJ4_9BRAS, R0GPA7_9BRAS, R0GR55_9BRAS, R0GR79_9BRAS, R0GRU8_9BRAS, R0GV58_9BRAS, R0GYE0_9BRAS, R0GZ45_9BRAS, R0GZG2_9BRAS, R0H0T3_9BRAS, R0H5V2_9BRAS, R0H964_9BRAS, R0HA17_9BRAS, R0HAP2_9BRAS, R0HC59_9BRAS, R0HCG7_9BRAS, R0HCJ4_9BRAS, R0HD00_9BRAS, R0HDB5_9BRAS, R0HP72_9BRAS, R0HQJ4_9BRAS, R0HTK9_9BRAS, R0HUL7_9BRAS, R0HWC9_9BRAS, R0HXQ8_9BRAS, R0HYK2_9BRAS, R0ICK4_9BRAS, R0IMC1_9BRAS
Iron ion homeostasis, and Nicotianamine synthase: R0EVP1_9BRAS, R0EYL2_9BRAS, R0F3Z0_9BRAS, R0F5N0_9BRAS, R0F9G7_9BRAS, R0FGI7_9BRAS, R0FNR2_9BRAS, R0FPT8_9BRAS, R0FVE1_9BRAS, R0FWA5_9BRAS, R0FX25_9BRAS, R0G2R9_9BRAS, R0GH52_9BRAS, R0GLN7_9BRAS, R0GNJ4_9BRAS, R0GPA7_9BRAS, R0GR55_9BRAS, R0GR79_9BRAS, R0GRU8_9BRAS, R0GV58_9BRAS, R0GYE0_9BRAS, R0H0T3_9BRAS, R0H5V2_9BRAS, R0H964_9BRAS, R0HA17_9BRAS, R0HAP2_9BRAS, R0HCG7_9BRAS, R0HCJ4_9BRAS, R0HD00_9BRAS, R0HDB5_9BRAS, R0HP72_9BRAS, R0HQJ4_9BRAS, R0HUL7_9BRAS, R0HWC9_9BRAS, R0HXQ8_9BRAS, R0ICK4_9BRAS, R0IMC1_9BRAS
Iron ion homeostasis, and Nicotianamine synthase: R0EVP1_9BRAS, R0F3Z0_9BRAS, R0F5N0_9BRAS, R0F9G7_9BRAS, R0FGI7_9BRAS, R0FPT8_9BRAS, R0FWA5_9BRAS, R0G2R9_9BRAS, R0GNJ4_9BRAS, R0GPA7_9BRAS, R0GR55_9BRAS, R0GR79_9BRAS, R0GV58_9BRAS, R0GYE0_9BRAS, R0H0T3_9BRAS, R0H5V2_9BRAS, R0H964_9BRAS, R0HAP2_9BRAS, R0HCG7_9BRAS, R0HDB5_9BRAS, R0HP72_9BRAS, R0HQJ4_9BRAS, R0HUL7_9BRAS, R0HXQ8_9BRAS, R0ICK4_9BRAS, R0IMC1_9BRAS
Mixed, incl. Cellular response to iron ion starvation, and Transcription factor ILR3-like: R0EVP1_9BRAS, R0F3Z0_9BRAS, R0F5N0_9BRAS, R0F9G7_9BRAS, R0FPT8_9BRAS, R0G2R9_9BRAS, R0GNJ4_9BRAS, R0GR79_9BRAS, R0GV58_9BRAS, R0GYE0_9BRAS, R0H5V2_9BRAS, R0HAP2_9BRAS, R0HCG7_9BRAS, R0HDB5_9BRAS, R0HP72_9BRAS, R0HUL7_9BRAS, R0HXQ8_9BRAS, R0IMC1_9BRAS
Cellular response to iron ion starvation, and Transcription factor ILR3-like: R0F5N0_9BRAS, R0F9G7_9BRAS, R0FPT8_9BRAS, R0G2R9_9BRAS, R0GNJ4_9BRAS, R0GR79_9BRAS, R0HDB5_9BRAS, R0HP72_9BRAS, R0HUL7_9BRAS, R0IMC1_9BRAS
Cellular response to iron ion starvation, and Nickel cation transport: R0F9G7_9BRAS, R0FPT8_9BRAS, R0HDB5_9BRAS, R0HP72_9BRAS, R0IMC1_9BRAS
Mixed, incl. Cellular response to iron ion starvation, and Iron chelate transmembrane transporter activity: R0EVP1_9BRAS, R0F3Z0_9BRAS, R0GV58_9BRAS, R0GYE0_9BRAS, R0H5V2_9BRAS, R0HCG7_9BRAS, R0HXQ8_9BRAS
Mixed, incl. Cobalt ion transport, and Citrate transmembrane transporter activity: R0FWA5_9BRAS, R0GPA7_9BRAS, R0H0T3_9BRAS, R0H964_9BRAS, R0HQJ4_9BRAS, R0ICK4_9BRAS
Mixed, incl. Cation efflux protein, cytoplasmic domain superfamily, and Cobalt ion transport: R0EYL2_9BRAS, R0FNR2_9BRAS, R0FVE1_9BRAS, R0FX25_9BRAS, R0GH52_9BRAS, R0GLN7_9BRAS, R0HA17_9BRAS, R0HCJ4_9BRAS, R0HD00_9BRAS, R0HWC9_9BRAS
Mixed, incl. Response to cobalt ion, and Nicotianamine synthase: R0EYL2_9BRAS, R0FVE1_9BRAS, R0FX25_9BRAS, R0GH52_9BRAS, R0HWC9_9BRAS
Response to iron ion starvation, and Coumarin biosynthetic process: R0FLR4_9BRAS, R0FXI1_9BRAS, R0GBS9_9BRAS, R0GE03_9BRAS, R0GEZ9_9BRAS, R0GFZ5_9BRAS, R0GZ45_9BRAS, R0GZG2_9BRAS, R0HC59_9BRAS, R0HTK9_9BRAS, R0HYK2_9BRAS
Mixed, incl. CGLD27-like, and Iron ion import across plasma membrane: R0FXI1_9BRAS, R0GE03_9BRAS, R0GEZ9_9BRAS, R0GFZ5_9BRAS, R0HYK2_9BRAS
Induced systemic resistance, ethylene mediated signaling pathway, and Cellular response to iron ion: R0FLR4_9BRAS, R0GBS9_9BRAS, R0GZ45_9BRAS, R0GZG2_9BRAS, R0HC59_9BRAS
Mixed, incl. Cadmium ion transmembrane transport, and Zinc influx into cells by the SLC39 gene family: R0EZM2_9BRAS, R0F4T8_9BRAS, R0GBU3_9BRAS, R0GLW8_9BRAS, R0GXZ0_9BRAS, R0H0G3_9BRAS, R0HTR1_9BRAS, R0I1P7_9BRAS, R0I4H7_9BRAS, R0ICE4_9BRAS, R0IEV4_9BRAS, R0IM08_9BRAS
Mixed, incl. Iron chelate transmembrane transporter activity, and Ctr copper transporter: R0EZM2_9BRAS, R0GBU3_9BRAS, R0GLW8_9BRAS, R0H0G3_9BRAS, R0I1P7_9BRAS, R0IM08_9BRAS
Cadmium ion transmembrane transport, and Coenzyme A biosynthesis: R0F4T8_9BRAS, R0GXZ0_9BRAS, R0HTR1_9BRAS, R0I4H7_9BRAS, R0ICE4_9BRAS, R0IEV4_9BRAS
Cation efflux family, and Zinc/iron permease: R0F5B7_9BRAS, R0F6I1_9BRAS, R0FTJ9_9BRAS, R0FW15_9BRAS, R0G038_9BRAS, R0G3K9_9BRAS, R0G476_9BRAS, R0G8J1_9BRAS, R0GEF1_9BRAS, R0GET9_9BRAS, R0GJM2_9BRAS, R0GK70_9BRAS, R0GPA5_9BRAS, R0HE70_9BRAS, R0HN84_9BRAS, R0HN92_9BRAS, R0HNF1_9BRAS, R0HUR8_9BRAS, R0HVQ0_9BRAS, R0HX48_9BRAS, R0HXK8_9BRAS, R0I5X7_9BRAS, R0IAH6_9BRAS, R0IDJ9_9BRAS, R0IDM9_9BRAS, R0ILX1_9BRAS, R0INA1_9BRAS
Cation efflux family, and Gdt1 family: R0F6I1_9BRAS, R0FTJ9_9BRAS, R0FW15_9BRAS, R0G038_9BRAS, R0G3K9_9BRAS, R0GET9_9BRAS, R0GPA5_9BRAS, R0HE70_9BRAS, R0HN84_9BRAS, R0HUR8_9BRAS, R0HVQ0_9BRAS, R0I5X7_9BRAS, R0IDM9_9BRAS, R0ILX1_9BRAS, R0INA1_9BRAS
Cation efflux family: R0FW15_9BRAS, R0G3K9_9BRAS, R0GPA5_9BRAS, R0HN84_9BRAS, R0HVQ0_9BRAS, R0I5X7_9BRAS
